Metabolic network seed_Seed176299_10 of Agrobacterium fabrum (strain C58 / ATCC 33970) (Agrobacterium tumefaciens (strain C58)): one group of reactions.

- Carbamoyl-phosphate:L-ornithine carbamoyltransferase (rxn01019): carbamoyl phosphate + L-ornithine <=> H(+) + L-citrulline + phosphate [cytoplasm]. Genes: peg.419
- Methyltransferase (rxn11944): S-adenosyl-L-homocysteine + H(+) + 5-methyltetrahydropteroyltri-L-glutamate <=> tetrahydropteroyltri-L-glutamate + S-adenosyl-L-methionine [cytoplasm]. Genes: peg.3664
- S-aminomethyldihydrolipoylprotein:(6S)-tetrahydrofolate aminomethyltransferase (ammonia-forming) (rxn06600): (6S)-5,6,7,8-tetrahydrofolate + S Aminomethyldihydrolipoylprotein => (6R)-5,10-methylene-5,6,7,8-tetrahydrofolate + NH4(+) + Dihydrolipolprotein [cytoplasm]. Genes: peg.1486 and peg.1487
- 5-Methyltetrahydrofolate:L-homocysteine S-methyltransferase (rxn00693): (6S)-5,6,7,8-tetrahydrofolate + L-methionine <=> (6S)-5-methyl-5,6,7,8-tetrahydrofolate + L-homocysteine [cytoplasm]. Genes: peg.2165
- 5-Methyltetrahydropteroyltri-L-glutamate:L-homocysteine S-methyltransferase (rxn03052): tetrahydropteroyltri-L-glutamate + L-methionine <=> L-homocysteine + 5-methyltetrahydropteroyltri-L-glutamate [cytoplasm]. Genes: peg.3664
- S-Adenosyl-L-methionine:1-precorrin-6Y C5,15-methyltransferase (C-12-decarboxylating) (rxn03491): 2 S-adenosyl-L-homocysteine + CO2 + 3 H(+) + precorrin-8X <=> 2 S-adenosyl-L-methionine + precorrin-6B [cytoplasm]. Genes: peg.2808
- R05614 (rxn11946): S-adenosyl-L-homocysteine + ubiquinone-8 <=> S-adenosyl-L-methionine + 3-demethylubiquinol-8 [cytoplasm]. Genes: peg.3348 or peg.3232
- Cobalt-precorrin-2 C(20)-methyltransferase (rxn04046): Cobalt-sirohydrochlorin + S-adenosyl-L-methionine <=> S-adenosyl-L-homocysteine + Co-precorrin-3 [cytoplasm]. Genes: peg.2811
- R05809 (rxn04047): S-adenosyl-L-homocysteine + Co-precorrin-4 <=> S-adenosyl-L-methionine + Co-precorrin-3 [cytoplasm]. Genes: peg.2810
- R07774 (rxn07588): S-adenosyl-L-homocysteine + Co-precorrin-7 <=> S-adenosyl-L-methionine + Co-precorrin-6B [cytoplasm]. Genes: peg.2808
- S-adenosyl-L-methionine:precorrin-7 C15-methyltransferase (C-12-decarboxylating) (rxn07589): S-adenosyl-L-homocysteine + Co-precorrin-8X + CO2 <=> Co-precorrin-7 + S-adenosyl-L-methionine [cytoplasm]. Genes: peg.2808
- cobalt-precorrin-4 methyltransferase (rxn04048): S-adenosyl-L-homocysteine + Cobalt-precorrin 5 <=> S-adenosyl-L-methionine + 7 H(+) + Co-precorrin-4 [cytoplasm]. Genes: peg.2806
- R06859 (rxn04674): S-adenosyl-L-methionine + demethylphylloquinone => S-adenosyl-L-homocysteine + phylloquinone + H(+) [cytoplasm]. Genes: peg.312
- 10-Formyltetrahydrofolate:5'-phosphoribosylglycinamide formyltransferase (rxn03004): N(2)-formyl-N(1)-(5-phospho-beta-D-ribosyl)glycinamide + (6S)-5,6,7,8-tetrahydrofolate + H(+) <=> N(1)-(5-phospho-beta-D-ribosyl)glycinamide + (6R)-10-formyltetrahydrofolate [cytoplasm]. Genes: peg.1157
- 5,10-Methylenetetrahydrofolate:glycine hydroxymethyltransferase (rxn00692): (6S)-5,6,7,8-tetrahydrofolate + L-serine <=> (6R)-5,10-methylene-5,6,7,8-tetrahydrofolate + glycine + H2O [cytoplasm]. Genes: peg.1186 or peg.4124
- 5,10-Methylenetetrahydrofolate:3-methyl-2-oxobutanoate hydroxymethyltransferase (rxn00912): (6S)-5,6,7,8-tetrahydrofolate + 2-dehydropantoate <=> (6R)-5,10-methylene-5,6,7,8-tetrahydrofolate + 3-methyl-2-oxobutanoate + H2O [cytoplasm]. Genes: peg.3322
- 5,10-Methylenetetrahydrofolate:dUMP C-methyltransferase (rxn01520): (6R)-5,10-methylene-5,6,7,8-tetrahydrofolate + dUMP => dTMP + 7,8-dihydrofolate [cytoplasm]. Genes: peg.2058
- 10-Formyltetrahydrofolate:5'-phosphoribosyl-5-amino-4-imidazolecarboxamide formyltransferase (rxn03137): 5-amino-1-(5-phospho-beta-D-ribosyl)imidazole-4-carboxamide + (6R)-10-formyltetrahydrofolate <=> (6S)-5,6,7,8-tetrahydrofolate + 5-formamido-1-(5-phospho-D-ribosyl)imidazole-4-carboxamide [cytoplasm]. Genes: peg.2832
- S-adenosyl-L-methionine:cobalt-precorrin-5B (C1)-methyltransferase (rxn07587): S-adenosyl-L-homocysteine + Cobalt-precorrin 6 <=> S-adenosyl-L-methionine + Co-precorrin-5B [cytoplasm]. Genes: peg.2805
- S-adenosyl-L-methionine:precorrin-4 C20-methyltransferase (rxn02775): S-adenosyl-L-homocysteine + Precorrin 3A + H(+) <=> S-adenosyl-L-methionine + Precorrin 2 [cytoplasm]. Genes: peg.2811
- S-adenosyl-L-methionine:uroporphyrin-III C-methyltransferase (rxn02287): 2 S-adenosyl-L-homocysteine + Precorrin 2 + 2 H(+) <=> 2 S-adenosyl-L-methionine + uroporphyrinogen III [cytoplasm]. Genes: peg.2804 or peg.1476 or peg.3723
- S-adenosyl-L-methionine:precorrin-4 C11 methyltransferase (rxn03514): S-adenosyl-L-homocysteine + precorrin-5 <=> S-adenosyl-L-methionine + Precorrin 4 [cytoplasm]. Genes: peg.2806
- S-adenosyl-L-methionine:(E)-prop-1-ene-1,2,3-tricarboxylate 2'-O-methyltransferase (rxn04016): S-adenosyl-L-homocysteine + (E)-3-(methoxycarbonyl)pent-2-enedioate <=> S-adenosyl-L-methionine + trans-aconitate [cytoplasm]. Genes: peg.868
- S-adenosyl-L-methionine:3-(all-trans-octaprenyl)benzene-1,2-diol 2-O-methyltransferase (rxn03395): S-adenosyl-L-homocysteine + 2-methoxy-6-(all-trans-octaprenyl)phenol + H(+) <=> S-adenosyl-L-methionine + 3-(all-trans-octaprenyl)benzene-1,2-diol [cytoplasm]. Genes: peg.3348 or peg.3232
- UDP-L-rhamnose:flavonol-3-O-D-glucoside L-rhamnosyltransferase (rxn03397): S-adenosyl-L-methionine + 6-methoxy-2-all-trans-octaprenyl-1,4-benzoquinone => S-adenosyl-L-homocysteine + 2-methoxy-5-methyl-6-all-trans-octaprenyl-1,4-benzoquinone + H(+) [cytoplasm]. Genes: peg.312
- S-adenosyl-L-methionine:precorrin-3B C17-methyltransferase (rxn03513): S-adenosyl-L-homocysteine + Precorrin 4 + 2 H(+) <=> S-adenosyl-L-methionine + Precorrin 3B [cytoplasm]. Genes: peg.2810
- carbamoyl-phosphate:L-aspartate carbamoyltransferase (rxn01018): L-aspartate + carbamoyl phosphate => N-carbamoyl-L-aspartate + H(+) + phosphate [cytoplasm]. Genes: peg.1323

Group: Transferases: transferring one-carbon groups (EC 2.1)
